Isopentenyl diphosphate biosynthesis via DXP pathway in Thiobacillus denitrificans

Class: Isoprenoid biosynthesis. Proteins placed by automatic annotation (unreviewed entries).

Sub-pathway: isopentenyl diphosphate from 1-deoxy-D-xylulose 5-phosphate
Step 1 of 6: 1-deoxy-D-xylulose-5-phosphate reductoisomerase (EC 1.1.1.267). Genes: ABW22_14745 (A0A106BJ06)
  2-C-methyl-D-erythritol 4-phosphate + NADP(+) = 1-deoxy-D-xylulose 5-phosphate + NADPH + H(+) [RHEA:13717]
Step 2 of 6: 2-C-methyl-D-erythritol 4-phosphate cytidylyltransferase (EC 2.7.7.60). Genes: ispD (ABW22_11900, A0A106BLN1)
  2-C-methyl-D-erythritol 4-phosphate + CTP + H(+) = 4-CDP-2-C-methyl-D-erythritol + diphosphate [RHEA:13429]
Step 3 of 6: 4-(cytidine 5'-diphospho)-2-C-methyl-D-erythritol kinase (EC 2.7.1.148). Genes: ipk (ABW22_04620, A0A106BRM8)
  4-CDP-2-C-methyl-D-erythritol + ATP = 4-CDP-2-C-methyl-D-erythritol 2-phosphate + ADP + H(+) [RHEA:18437]
Step 4 of 6: 2-C-methyl-D-erythritol 2,4-cyclodiphosphate synthase (EC 4.6.1.12). Genes: ispF (ABW22_11895, A0A119CVA4)
  4-CDP-2-C-methyl-D-erythritol 2-phosphate = 2-C-methyl-D-erythritol 2,4-cyclic diphosphate + CMP [RHEA:23864]
Step 5 of 6: (E)-4-hydroxy-3-methylbut-2-enyl-diphosphate synthase (flavodoxin) (EC 1.17.7.3). Genes: ispG (ABW22_01880, A0A106BVK8)
  (2E)-4-hydroxy-3-methylbut-2-enyl diphosphate + oxidized [flavodoxin] + H2O + 2 H(+) = 2-C-methyl-D-erythritol 2,4-cyclic diphosphate + reduced [flavodoxin] [RHEA:43604]
